Complex: Predicted complex AZI2-BBOX1-BCL10-BIRC2 and others
Organism: Homo sapiens
Complex Portal accession: CPX-24878

Components:
1. TBKBP1 (TANK-binding kinase 1-binding protein 1, UniProt A7MCY6)
2. TRAF5 (TNF receptor-associated factor 5, UniProt O00463)
3. HTRA2 (Serine protease HTRA2, mitochondrial, UniProt O43464)
4. BBOX1 (Gamma-butyrobetaine dioxygenase, UniProt O75936)
5. BCL10 (B-cell lymphoma/leukemia 10, UniProt O95999)
6. CXCL1 (Growth-regulated alpha protein, UniProt P09341)
7. CXCL2 (C-X-C motif chemokine 2, UniProt P19875)
8. CXCL3 (C-X-C motif chemokine 3, UniProt P19876)
9. SYCN (Syncollin, UniProt Q0VAF6)
10. TRAF2 (TNF receptor-associated factor 2, UniProt Q12933)
11. TRAF1 (TNF receptor-associated factor 1, UniProt Q13077)
12. BIRC3 (Baculoviral IAP repeat-containing protein 3, UniProt Q13489)
13. BIRC2 (Baculoviral IAP repeat-containing protein 2, UniProt Q13490)
14. IKBKE (Inhibitor of nuclear factor kappa-B kinase subunit epsilon, UniProt Q14164)
15. TANK (TRAF family member-associated NF-kappa-B activator, UniProt Q92844)
16. AZI2 (5-azacytidine-induced protein 2, UniProt Q9H6S1)
17. DIABLO (Diablo IAP-binding mitochondrial protein, UniProt Q9NR28)
18. TBK1 (Serine/threonine-protein kinase TBK1, UniProt Q9UHD2)
19. IRAK3 (Interleukin-1 receptor-associated kinase 3, UniProt Q9Y616)

hu.MAP: huMAP3_13879.1
Evidence: machine learning method evidence used in automatic assertion (ECO:0008004)